Organism: Terrapene triunguis. Proteins placed by automatic annotation (unreviewed entries).

Sub-pathway: N-formimidoyl-L-glutamate from L-histidine
Step 1 of 3: histidine ammonia-lyase (EC 4.3.1.3). Genes: HAL (A0A674IHG4)
  L-histidine = trans-urocanate + NH4(+) [RHEA:21232]
Step 2 of 3: urocanate hydratase (EC 4.2.1.49). Genes: UROC1 (A0A674J023)
  4-imidazolone-5-propanoate = trans-urocanate + H2O [RHEA:13101]
Step 3 of 3: imidazolonepropionase (EC 3.5.2.7). Genes: AMDHD1 (A0A674IHC3)
  4-imidazolone-5-propanoate + H2O = N-formimidoyl-L-glutamate [RHEA:23660]

Not placed at a step:
Other members. Genes: FTCD (A0A674IUQ0)

Pathway: L-histidine degradation into L-glutamate (amino-acid degradation) in Terrapene triunguis.
